External stimuli response > salinity > SOS (Salt Overly Sensitive) signalling pathway > regulatory factor (SOS5)
Salvia bowleyana, MapMan bin assignment (PLAZA 5.0)

Identifier: 26.6.1.4
Parent bin: External stimuli response > salinity > SOS (Salt Overly Sensitive) signalling pathway

Genes assigned to this bin (2):
- SalBow2G2620
- SalBow3G2904
